Organism: Pseudoalteromonas piratica. Proteins placed by automatic annotation (unreviewed entries).

Sub-pathway: UDP from UMP (UMPK route)
Step 1 of 1: UMP kinase (EC 2.7.4.22). Genes: pyrH (OM33_12815, A0A0A7EGV9)
  UMP + ATP = UDP + ADP [RHEA:24400]

Sub-pathway: CTP from UDP
Step 2 of 2: CTP synthase (glutamine hydrolyzing) (EC 6.3.4.2). Genes: pyrG (OM33_06940, A0A0A7EE85)
  UTP + L-glutamine + ATP + H2O = CTP + L-glutamate + ADP + phosphate + 2 H(+) [RHEA:26426]
  UTP + NH4(+) + ATP = CTP + ADP + phosphate + 2 H(+) [RHEA:16597]
  L-glutamine + H2O = L-glutamate + NH4(+) [RHEA:15889]

Pathway: CTP biosynthesis via de novo pathway (pyrimidine metabolism) in Pseudoalteromonas piratica.
